Protein processing in endoplasmic reticulum - Streptomyces drozdowiczii
KEGG pathway sdrz04141
Organism: Streptomyces drozdowiczii (Prokaryotes > Bacteria > Actinomycetota > Streptomyces)
Projected from a reference pathway through KEGG orthologs, so not all of it need apply to this organism.
Class: Genetic Information Processing > Folding, sorting and degradation

[Genes]
  NEH16_00695: HSP90 family protein [K04079]
  NEH16_30745: Hsp20/alpha crystallin family protein [K13993]
